Biosynthesis of D-series resolvins

Organism: Saccharomyces cerevisiae
Source: Reactome R-SCE-9018676; GO: long-chain fatty acid biosynthetic process (GO:0042759)

Inferred computationally, by protein orthology, from the curated human pathway; names of forms and residue numbers follow that pathway's proteins.

Evidence (PubMed): 25359497, 20708099

Parent pathway: Biosynthesis of DHA-derived SPMs

Steps (the source gives no order):

(1) LTA4H:Zn2+ hydrolyses 7S(8)-epoxy-17(S)-HDHA to RvD1 or RvD2
H2O + 7S(8)-epoxy-17(S)-HDHA => RvD1, RvD2
Takes place in: cytosol
Catalysed by: LTA4H:Zn2+, epoxide hydrolase activity (EC 3.3.2.10)
Where:
  7S(8)-epoxy-17(S)-HDHA = 7S(8)-epoxy-17(S)-hydroxydocosahexaenoic acid
  RvD1, RvD2 = any of RvD1, RvD2
  RvD1 = resolvin D1(1-)
  RvD2 = resolvin D2(1-)
  LTA4H:Zn2+ = complex of Zn2+, LTA4H (LAP2)
Evidence (PubMed): 2995393, 12391014, 18437155, 17244615, 19865173

(2) LTA4H:Zn2+ hydrolyses 4S(5)-epoxy-17(S)-HDHA to RvD3 or RvD4
4S(5)-epoxy-17(S)-HDHA + H2O => RvD3, RvD4
Takes place in: cytosol
Catalysed by: LTA4H:Zn2+, epoxide hydrolase activity (EC 3.3.2.10)
Where:
  4S(5)-epoxy-17(S)-HDHA = 4S(5)-epoxy-17(S)-hydroxydocosahexaenoic acid
  RvD3, RvD4 = any of RvD3, RvD4
  RvD3 = resolvin D3
  RvD4 = resolvin D4
Evidence (PubMed): 2995393, 18437155, 23438748, 26743932, 28980694

Members (1): LAP2